CRISPR-Cas system in Nonomuraea ATCC 55076

Genome GCF_002057455.1 (Actinomycetota); 1 of 46 orthologous groups present.

- Csa3, CRISPR-associated protein Csa3, CARF domain (COG3415): BKM31_RS13275 (WP_222108160.1, 365 aa), BKM31_RS14080 (WP_230465561.1, 387 aa), BKM31_RS16360 (WP_222108011.1, 440 aa), BKM31_RS18250 (WP_080039299.1, 369 aa), BKM31_RS38775 (WP_080042832.1, 332 aa)
Not found in this genome: Cas3 (COG1203), Csm5 (COG1332), Cmr4 (COG1336), Csm3 (COG1337), Cas2 (COG1343), Cas10 (COG1353), Cmr1 (COG1367), Csm2 (COG1421), Cas4 (COG1468), Csx1 (COG1517), Cas1 (COG1518), Csm4 (COG1567), Cas6 (COG1583), Cmr6 (COG1604), Cas5 (COG1688), Cmr3 (COG1769), Cas7 (COG1857), Cas3 (COG2254), Cmr5 (COG3337), Cas9 (COG3513), Cas7 (COG3649), Csm6 (COG4006), Cas4 (COG4343), Cas6a (COG5551), Cas10d (COG5930), Cas12a (COG5931), Cas3f (COG5932), Cas5f (COG5933), Cas6e (COG5934), Cas6f (COG5935), Cas7f (COG5936), Cas8a4 (COG5937), Cas8b1 (COG5938), Cas8b2 (COG5939), Cas8b3 (COG5940), Cas8c (COG5941), Cas8e (COG5942), Cas8f (COG5943), Cas8g1 (COG5944), Csb1gr7 (COG5945), Csb5gr5 (COG5946), Csc1gr5 (COG5947), Csc2gr7 (COG5948), Cse2gr11 (COG5949), Csx10gr5 (COG5950)
